Organism: Trochodendron aralioides
Source: MapMan bin assignment (PLAZA 5.0)

Catalytic component (2):
TAR625G0920, TAR626G1013

Regulatory component (3):
TAR371G0444, TAR627G0702, TAR629G1460

MapMan bin: Cell cycle organisation > cytokinesis > phragmoplast disassembly > Katanin ATP-dependent microtubule severing complex
Identifier: 13.4.4.2
Parent bin: Cell cycle organisation > cytokinesis > phragmoplast disassembly
Child terms with annotated genes: Cell cycle organisation > cytokinesis > phragmoplast disassembly > Katanin ATP-dependent microtubule severing complex > catalytic component (2); Cell cycle organisation > cytokinesis > phragmoplast disassembly > Katanin ATP-dependent microtubule severing complex > regulatory component (3)
